Organism: Solanum lycopersicum
Source: PlantRegMap
Method: promoter motif matches that lie in conserved elements or pass the FunTFBS conservation filter

Targets with a functional binding site (FunTFBS) (84):
Solyc03g117380.2, Solyc12g099560.1, Solyc01g099220.2, Solyc02g030300.2, Solyc04g080130.2, Solyc12g099310.1, Solyc01g015080.2, Solyc07g008860.2, TPM-1, Solyc02g082500.1, Solyc04g081440.2, Solyc03g063080.1, Solyc12g098260.1, Solyc11g039970.1, Solyc10g074650.1, Solyc09g090520.2, Solyc05g015730.1, ER66, Solyc08g074290.2, Solyc06g060260.2, Solyc01g107870.2, Solyc09g014990.2, GluB, Solyc01g086690.2, Solyc01g107750.2,
Solyc05g007250.2, Solyc01g008280.2, Solyc09g089870.2, Solyc06g074610.1, Solyc02g093340.2, Solyc11g008780.1, Solyc12g098400.1, Solyc11g013030.1, TFAM1, Solyc02g085580.2, Solyc01g091000.2, Solyc02g093170.2, Solyc01g058200.2, Solyc04g071040.2, Solyc01g020330.2, Solyc02g038690.1, Solyc02g062400.2, Solyc02g077780.2, Solyc08g062910.2, Solyc03g111350.2, Solyc02g091670.1, Solyc11g070170.1, Solyc06g005670.2, Solyc08g065490.2, Solyc00g025520.1,
Solyc08g078220.2, Solyc02g005210.2, Solyc10g079880.1, Solyc00g025530.1, Solyc00g013150.1, Solyc07g041750.2, Solyc07g008270.2, Solyc02g093060.2, Solyc04g080970.2, Solyc02g068580.1, Solyc07g044930.2, Solyc06g016760.1, Solyc03g113540.2, Solyc03g121960.2, Solyc06g076900.2, Solyc03g115360.2, Solyc03g115580.2, Solyc12g098300.1, Solyc01g059980.2, TCTP, Solyc08g077450.2, Solyc05g007560.2, Solyc02g085000.2, Solyc02g030290.1, Solyc02g094580.2,
Solyc02g084680.2, Solyc06g069520.2, Solyc09g009140.2, Solyc05g023820.2, Solyc02g081210.2, Solyc11g056460.1, Solyc00g050020.1, Solyc03g113160.1, Solyc11g071920.1

Targets with a motif in a conserved element (522):
Solyc00g026860.1, Solyc02g081280.1, Solyc06g069690.2, Solyc12g088450.1, Solyc11g010180.1, Solyc04g074710.2, Solyc01g057520.2, Solyc11g066850.1, Solyc01g091690.2, Solyc08g067050.2, Solyc02g090870.1, Solyc05g013360.2, Solyc06g074040.1, Solyc03g118910.1, Solyc09g091420.2, Solyc11g066730.1, Solyc04g049360.2, Solyc11g069170.1, Solyc10g080110.1, Solyc11g013530.1, Solyc01g103200.2, Solyc08g062200.1, GID2, Solyc04g014770.1, Solyc06g053420.2,
Solyc01g091510.2, Solyc00g207960.1, Solyc11g071950.1, Solyc08g076770.2, Solyc11g005280.1, Solyc07g008190.2, Solyc07g054840.2, Solyc00g230070.1, Solyc02g078230.1, Solyc03g123570.2, Solyc05g045850.1, Solyc08g013820.2, Solyc11g063480.1, Solyc06g074570.1, Solyc04g072230.2, Solyc05g007600.1, Solyc02g087720.1, Solyc06g063400.2, CHRD, Solyc02g090910.2, Solyc09g009820.2, Solyc07g021570.1, Solyc05g009350.2, Solyc05g055460.1, Solyc01g106620.2,
Solyc08g067430.2, Solyc05g014320.2, Solyc11g007670.1, Solyc12g098800.1, Solyc04g082690.1, Solyc02g072080.1, Solyc07g040950.2, Solyc02g079390.2, Solyc03g119990.2, Solyc02g085210.1, Solyc12g009240.1, Solyc06g072830.2, Solyc03g019840.2, SAP10, Solyc03g119950.1, Solyc03g121380.2, Solyc02g087260.1, Solyc08g078320.2, Solyc12g049330.1, Solyc01g107460.2, Solyc10g085970.1, Solyc02g086440.2, Solyc09g008820.2, Solyc03g120140.2, Solyc04g010190.1,
Solyc10g080120.1, Solyc02g079360.1, Solyc11g019960.1, Solyc08g083380.2, Solyc07g008010.2, Solyc03g119570.1, Solyc05g044620.1, Solyc03g123720.2, ARF2B, Solyc06g008210.2, Solyc04g080870.1, Solyc01g007770.2, Solyc04g081890.1, Solyc09g008470.2, Solyc03g111150.2, Solyc06g073300.1, Solyc01g010930.2, Solyc03g098200.2, Solyc02g085310.2, Solyc12g005570.1, Solyc05g054840.2, Solyc08g045770.1, Solyc07g063890.2, Solyc09g007200.2, Solyc09g065160.2,
Solyc09g055460.1, Solyc02g090180.2, Solyc10g079850.1, Solyc11g045020.1, Solyc07g049360.2, Solyc01g079680.2, Solyc07g055170.1, Solyc02g093810.2, Solyc11g007710.1, Solyc10g012090.1, Solyc10g085480.1, Solyc02g089070.2, GGPS, Solyc04g016010.2, Solyc12g009160.1, Solyc11g040110.1, Solyc01g096290.2, Solyc04g009380.1, Solyc01g107580.2, Solyc03g116990.1, Solyc12g098670.1, Solyc02g090240.2, Solyc12g014190.1, Solyc02g090250.2, Solyc12g011460.1,
Solyc04g054170.2, Solyc00g014820.2, Solyc10g048060.1, Solyc10g078930.1, Solyc01g111590.2, Solyc12g096590.1, Solyc03g122030.1, Solyc03g110910.2, Solyc10g081630.1, Solyc11g065220.1, Solyc09g082310.1, Solyc11g073280.1, Solyc02g090570.2, Solyc12g008780.1, Solyc11g069940.1, Solyc12g089290.1, Solyc05g013880.1, Solyc10g084550.1, Solyc01g010950.2, Solyc10g006300.2, Solyc12g077470.1, Solyc11g045120.1, Solyc12g098780.1, Solyc07g055100.2, Solyc11g071930.1,
Solyc03g118320.1, Solyc07g054810.1, Solyc01g017310.1, Solyc09g055470.1, Solyc12g098520.1, Solyc11g010190.1, Solyc01g010440.2, TIP, Solyc03g113630.2, Solyc03g121260.2, Solyc01g105520.2, Solyc11g013190.1, Solyc07g005120.2, Solyc01g087230.2, Solyc04g050370.1, Solyc02g094270.1, Solyc10g007940.1, Solyc01g110990.2, Solyc09g097930.2, Solyc06g009950.1, Solyc06g048530.2, Solyc12g056340.1, Solyc04g072060.2, Solyc08g041890.2, Solyc01g096830.2,
Solyc06g010060.1, Solyc11g006190.1, Solyc02g089100.2, Solyc04g079570.1, Solyc01g107410.2, Solyc00g019730.1, Solyc06g060300.1, Solyc10g045170.1, CTR1, Solyc11g012440.1, ABCF6, Solyc08g079700.1, Solyc09g018910.1, Solyc10g081680.1, Solyc11g068830.1, Solyc02g083410.2, Solyc09g092240.2, Solyc05g044480.2, Solyc06g083340.2, Solyc11g007640.1, ERF-F4, Solyc10g081960.1, Solyc11g006390.1, Solyc11g030900.1, Solyc00g009090.2,
Solyc04g076220.2, Solyc03g117100.2, Solyc07g008530.1, Solyc12g088900.1, APX6, Solyc12g096600.1, Solyc08g005930.1, Solyc03g043880.2, Solyc04g007740.1, Solyc07g053980.2, Solyc11g018560.1, Solyc03g034270.2, Solyc03g121620.1, Solyc12g009030.1, Solyc11g011010.1, Solyc03g006310.2, Solyc03g097290.2, Solyc01g065780.1, Solyc01g100660.2, Solyc11g070030.1, Solyc08g082200.2, csn5, Solyc07g065670.1, Solyc09g005710.1, Solyc11g068890.1,
Solyc06g009940.1, Solyc09g074890.1, Solyc08g067420.2, Solyc11g073190.1, Solyc05g054070.2, Solyc04g071920.1, Solyc10g079370.1, Solyc10g085190.1, Solyc03g031950.1, Solyc06g052080.2, Solyc05g007590.2, Solyc08g074240.2, Solyc11g006760.1, Solyc07g065760.1, Solyc11g008100.1, Solyc10g011880.1, Solyc12g094510.1, Solyc03g111320.1, ats1, Solyc11g030800.1, Solyc09g015870.2, Solyc01g009100.2, Solyc10g018600.1, Solyc06g082370.2, Solyc04g080450.1,
Solyc03g045050.2, Solyc10g050850.1, Solyc09g082770.2, Solyc06g082090.2, Solyc04g055050.1, Solyc07g041070.2, Solyc12g038700.1, Solyc06g084510.2, Solyc03g007590.2, Solyc04g076110.2, Solyc06g063390.2, Solyc06g066670.2, Solyc01g111780.2, Solyc06g063430.1, Solyc09g091160.1, Solyc04g050360.1, Solyc11g056530.1, Solyc07g015970.1, Solyc09g018830.2, Solyc10g055700.1, Solyc07g006790.2, Solyc03g113230.1, Solyc06g066110.1, Solyc08g082730.2, Solyc09g090340.1,
Solyc04g072510.2, Solyc11g007720.1, Solyc03g112820.2, Solyc02g072530.1, Solyc11g013550.1, Solyc07g054470.1, Solyc01g088820.2, Solyc02g091410.2, Solyc08g079550.1, Solyc09g014520.2, Solyc11g063490.1, Solyc03g117030.1, Solyc10g039220.1, Solyc06g007700.2, Solyc06g083200.1, Solyc01g007760.2, Solyc05g025570.1, Solyc04g056350.1, CYP734A8, Solyc10g084100.1, Solyc00g244290.1, Solyc03g078290.2, Solyc11g056340.1, Solyc10g045180.1, Solyc11g005550.1,
Solyc01g095890.2, Solyc10g083990.1, Solyc05g053250.2, Solyc02g083850.2, Solyc09g059430.2, Solyc08g061240.1, Solyc04g008790.1, Solyc08g060940.1, Solyc07g042970.2, Solyc11g063510.1, Solyc02g093830.2, Solyc00g020000.1, Solyc12g096420.1, Solyc08g061590.2, Solyc01g087890.2, Solyc00g112810.1, Solyc08g045880.1, Solyc06g054290.1, Solyc12g042900.1, Solyc10g085070.1, Solyc11g005950.1, Solyc09g075780.1, Solyc10g083760.1, IMPCHase, Solyc01g065790.1,
Solyc10g047210.1, Solyc12g055790.1, Solyc05g007150.2, Solyc10g083920.1, Solyc05g009850.2, Solyc03g032060.1, Solyc10g051340.1, PDH, Solyc02g092430.1, ABCF4, Solyc11g021220.1, Solyc12g044570.1, Solyc11g008290.1, Solyc06g005800.2, Solyc03g026020.2, Solyc11g043180.1, Solyc08g074380.1, Solyc06g083120.1, Solyc03g119930.1, Solyc11g045050.1, Solyc01g104900.2, Solyc02g092740.1, Solyc07g045170.2, Solyc00g125980.1, Solyc05g053050.1,
Solyc07g064230.2, Solyc04g017710.2, Solyc11g008000.1, Solyc05g014760.2, Solyc05g054730.2, Solyc11g073080.1, Solyc12g038080.1, Solyc12g038530.1, Solyc04g007450.2, Solyc03g115740.1, Solyc05g050400.2, Solyc12g007130.1, Solyc05g015420.2, PT4, Solyc05g055110.2, Solyc10g054320.1, Solyc12g021220.1, Solyc01g073740.2, Solyc12g027750.1, Solyc11g067090.1, Solyc01g010570.2, Solyc03g111210.2, Solyc12g096970.1, Solyc10g005280.1, Solyc10g081750.1,
Solyc11g012720.1, Solyc11g068900.1, Solyc12g099890.1, Solyc08g078150.1, Solyc00g013130.2, Solyc03g115490.1, Solyc11g068460.1, Solyc10g055390.1, PURA, Solyc07g032510.2, Solyc02g091550.1, Solyc00g014810.1, Solyc05g008480.2, Solyc02g021440.2, Solyc02g062910.1, Solyc04g076940.2, Solyc01g008020.2, GAL83, Solyc12g056760.1, Solyc02g085540.1, Solyc10g045400.1, Solyc12g094590.1, Solyc03g007070.2, Solyc08g007030.2, Solyc08g007770.2,
Solyc12g056970.1, Solyc10g011670.2, Solyc12g099360.1, Solyc09g056370.1, Solyc01g090680.2, Solyc05g052850.2, Dof22, Solyc03g116900.2, GRAS10, Solyc09g075280.1, Solyc00g007080.2, Solyc00g244300.1, Solyc08g066130.1, Solyc03g098000.2, Solyc07g065470.2, Solyc02g090740.2, Solyc00g009040.2, Solyc03g058390.1, MBF1, Solyc11g008360.1, Solyc10g054040.1, Solyc08g061580.2, Solyc11g013260.1, Solyc11g063520.1, Solyc02g091970.2,
Solyc09g056090.1, Solyc03g063510.1, Solyc02g089780.2, Solyc07g052310.1, Solyc05g012480.2, Solyc12g096480.1, RAD51, Solyc00g318130.1, Solyc02g083800.2, Solyc02g077730.2, Solyc03g096830.2, Solyc02g043950.1, Solyc10g054560.1, Solyc10g085410.1, Solyc10g018100.1, Solyc03g120170.1, Solyc03g112990.1, Solyc06g007580.1, Solyc04g053020.1, Solyc00g052530.2, Solyc07g062450.2, Solyc10g018090.1, Solyc06g067880.2, AMT1-1, Solyc02g085320.1,
Solyc01g017320.1, Solyc04g082750.2, Solyc07g063960.2, Solyc02g083940.2, Solyc05g012130.2, Solyc02g078880.2, Solyc02g014130.1, Solyc05g013700.2, Solyc06g074590.1, Solyc01g097730.2, Solyc10g078660.1, Solyc11g030570.1, Solyc01g006780.2, Solyc08g068100.2, Solyc09g083280.2, Solyc09g009840.1, Solyc12g008590.1, Solyc03g093990.2, Solyc03g116010.1, Solyc12g068080.1, Solyc05g045740.1, Solyc03g007740.2, Solyc10g078540.1, Solyc02g085860.2, Solyc12g010900.1,
Solyc10g047200.1, Solyc12g042340.1, Solyc12g010890.1, Solyc10g083880.1, ABCG43, Solyc09g005700.2, Solyc08g062140.1, Solyc00g164580.1, Solyc12g007200.1, Solyc12g056830.1, Solyc12g013810.1, Solyc00g075440.1, Solyc07g065040.2, Solyc08g078990.1, GH3-3, Solyc05g054580.2, Solyc03g113650.2, Solyc09g010650.1, Solyc02g062720.2, Solyc11g065750.1, Solyc06g007250.2, Solyc08g008440.1, Solyc06g036600.1, Solyc09g059310.2, Solyc00g201060.1,
Solyc00g014830.2, Solyc11g008580.1, Solyc11g066020.1, Solyc11g008380.1, Solyc07g065950.2, Solyc01g008190.2, Solyc11g063630.1, Solyc04g039620.2, Solyc09g009440.1, Solyc12g021320.1, Solyc09g064840.2, Solyc10g078470.1, GAME3, Solyc04g074490.2, Solyc10g084640.1, Solyc06g007380.1, Solyc04g079350.1, Solyc02g092990.1, Solyc12g096560.1, Solyc05g052170.2, Solyc09g098250.2, Solyc06g036430.2

Regulon: ERF6 targets
Transcription factor gene: Solyc01g065980.2
Product: ethylene response factor
